Selenocysteinyl-tRNA(Sec) biosynthesis in Talaromyces islandicus

Class: Aminoacyl-tRNA biosynthesis. Proteins placed by automatic annotation (unreviewed entries).

Other members. Genes: PISL3812_05565 (A0A0U1LYX8), PISL3812_09677 (A0A0U1MAD5)
